Menaquinone biosynthesis in Tessaracoccus rhinocerotis

Class: Quinol/quinone metabolism. Proteins placed by automatic annotation (unreviewed entries).

Sub-pathway: menaquinol from 1,4-dihydroxy-2-naphthoate
Step 1 of 2: 1,4-dihydroxy-2-naphthoate polyprenyltransferase (EC 2.5.1.74). Genes: menA (FOJ82_03725, A0A553K5K8)
  an all-trans-polyprenyl diphosphate + 1,4-dihydroxy-2-naphthoate + H(+) = a 2-demethylmenaquinol + CO2 + diphosphate [RHEA:26478]
Step 2 of 2: demethylmenaquinone methyltransferase (EC 2.1.1.163). Genes: menG (FOJ82_03675, A0A553K5K0)
  a 2-demethylmenaquinol + S-adenosyl-L-methionine = a menaquinol + S-adenosyl-L-homocysteine + H(+) [RHEA:42640]

Not placed at a step:
Member: o-succinylbenzoate synthase (EC 4.2.1.113). Genes: menC (FOJ82_03720, A0A553K5R4)
  (1R,6R)-6-hydroxy-2-succinyl-cyclohexa-2,4-diene-1-carboxylate = 2-succinylbenzoate + H2O [RHEA:10196]
Member: 2-succinyl-5-enolpyruvyl-6-hydroxy-3-cyclohexene-1-carboxylic-acid synthase (EC 2.2.1.9). Genes: menD (FOJ82_03715, A0A553K5M4)
  isochorismate + 2-oxoglutarate + H(+) = 5-enolpyruvoyl-6-hydroxy-2-succinyl-cyclohex-3-ene-1-carboxylate + CO2 [RHEA:25593]
Member: 1,4-dihydroxy-2-naphthoyl-CoA synthase (EC 4.1.3.36). Genes: menB (FOJ82_11180, A0A553JZE5)
  2-succinylbenzoyl-CoA + H(+) = 1,4-dihydroxy-2-naphthoyl-CoA + H2O [RHEA:26562]
